MapMan bin: Protein homeostasis > ubiquitin-proteasome system > ubiquitin-fold protein deconjugation > RUB deconjugation > deneddylase activities > deneddylase (DEN1)
Species: Brachypodium distachyon
Database: MapMan bin assignment (PLAZA 5.0)
Identifier: 19.2.3.3.2.3
Parent bin: Protein homeostasis > ubiquitin-proteasome system > ubiquitin-fold protein deconjugation > RUB deconjugation > deneddylase activities

Genes assigned to this bin (2):
- LOC112268681 (probable sentrin-specific protease 8)
- LOC104584815 (NEDD8-specific protease 1)
